Aromatic Compounds Degradation, B Ketoadipate pathway in Rhizobium gallicum bv gallicum R602
Subsystem of EMBL GEMs Rhizobium gallicum bv gallicum R602, a genome-scale metabolic model of Rhizobium gallicum bv gallicum R602. It holds 7 reactions and 9 genes.
The model file names no subsystems; reactions are grouped by the subsystem or pathway that their identifiers have in BiGG, VMH, KEGG or MetaCyc, so a group may be only a fragment of its pathway.

1. 4 hydroxybenzoate NADPHoxygen oxidoreductase  3 hydroxylating (4HBHYOX), EC 1.14.13.33
   4-Hydroxybenzoate + H+ + NADPH + O2 → H2O + NADP+ + 3,4-Dihydroxybenzoate  (cytosol)
   Genes: WP_040115211.1

2. Protocatechuate 3 4 dioxygenase (PCADYOX), EC 1.13.11.3
   O2 + 3,4-Dihydroxybenzoate → 2 H+ + Cis,cis-Butadiene-1,2,4-tricarboxylate  (cytosol)
   Genes: WP_040115186.1 and WP_040115190.1

3. MUCCY kt (MUCCY_kt), EC 5.5.1.2
   H+ + Cis,cis-Butadiene-1,2,4-tricarboxylate → 4-Carboxymuconolactone  (cytosol)
   Genes: WP_040116334.1

4. 4CMLCL kt (4CMLCL_kt), EC 4.1.1.44
   H+ + 4-Carboxymuconolactone → CO2 + 5-Oxo-4,5-dihydrofuran-2-acetate  (cytosol)
   Genes: WP_037080205.1

5. 3-oxoadipate enol-lactone hydrolase (OXOAEL), EC 3.1.1.24
   H2O + 5-Oxo-4,5-dihydrofuran-2-acetate → H+ + 3-Oxoadipate  (cytosol)
   Genes: WP_040115193.1

6. 3-oxoadipate CoA-transferase (3OADPCOAT), EC 2.8.3.6
   Succinyl-CoA + 3-Oxoadipate → 3-Oxoadipyl-CoA + Succinate  (cytosol)
   Genes: WP_040115213.1 and WP_040115214.1

7. Dehydroshikimate dehydratase (DHSKDH), EC 4.2.1.118
   3-Dehydroshikimate → H2O + 3,4-Dihydroxybenzoate  (cytosol)
   Genes: WP_040116264.1